Organism: Aegilops tauschii subsp. strangulata. Proteins placed by automatic annotation (unreviewed entries).

Sub-pathway: succinate from succinyl-CoA (ligase route)
Step 1 of 1: succinate--CoA ligase (ADP-forming) (EC 6.2.1.5). Genes: LOC109764550 (A0A453B7M6), LOC109744727 (A0A453P3X4)
  succinate + ATP + CoA = succinyl-CoA + ADP + phosphate [RHEA:17661]

Sub-pathway: fumarate from succinate (eukaryal route)
Step 1 of 1: succinate dehydrogenase (EC 1.3.5.1). Genes: LOC109757946 (A0A453BNF6), LOC109763002 (A0A453KQ21), AET5Gv20944100 (A0A453LXP2), LOC109762674 (A0A453S1A2)
  a quinone + succinate = fumarate + a quinol [RHEA:40523]

Not placed at a step:
Other members. Genes: LOC109763002 (A0A453KQ87), AET6Gv20598400 (A0A453P3W4), LOC109744727 (A0A453P3Z1)

Pathway: tricarboxylic acid cycle (carbohydrate metabolism) in Aegilops tauschii subsp. strangulata.
